Tetrahydrofolate biosynthesis in Enterococcus rotai

Class: Cofactor biosynthesis. Proteins placed by automatic annotation (unreviewed entries).

Sub-pathway: 5,6,7,8-tetrahydrofolate from 7,8-dihydrofolate
Step 1 of 1: dihydrofolate reductase (EC 1.5.1.3). Genes: ATZ35_13080 (A0A0U2X128)
  (6S)-5,6,7,8-tetrahydrofolate + NADP(+) = 7,8-dihydrofolate + NADPH + H(+) [RHEA:15009]
